Organism: Bartonella fuyuanensis. Proteins placed by automatic annotation (unreviewed entries).

Sub-pathway: chorismate from D-erythrose 4-phosphate and phosphoenolpyruvate
Step 2 of 7: 3-dehydroquinate synthase (EC 4.2.3.4). Genes: aroB (GGR08_000133, A0A840DWG1)
  7-phospho-2-dehydro-3-deoxy-D-arabino-heptonate = 3-dehydroquinate + phosphate [RHEA:21968]
Step 3 of 7: 3-dehydroquinate dehydratase (EC 4.2.1.10). Genes: aroQ (GGR08_000280, A0A840E2L2)
  3-dehydroquinate = 3-dehydroshikimate + H2O [RHEA:21096]
Step 4 of 7: shikimate dehydrogenase (NADP(+)) (EC 1.1.1.25). Genes: aroE (GGR08_000166, A0A840DWG4)
  shikimate + NADP(+) = 3-dehydroshikimate + NADPH + H(+) [RHEA:17737]
Step 5 of 7: shikimate kinase (EC 2.7.1.71). Genes: aroK (GGR08_000132, A0A840DRW4)
  shikimate + ATP = 3-phosphoshikimate + ADP + H(+) [RHEA:13121]
Step 6 of 7: 3-phosphoshikimate 1-carboxyvinyltransferase (EC 2.5.1.19). Genes: aroA (GGR08_000238, A0A840DZE0)
  3-phosphoshikimate + phosphoenolpyruvate = 5-O-(1-carboxyvinyl)-3-phosphoshikimate + phosphate [RHEA:21256]
Step 7 of 7: chorismate synthase (EC 4.2.3.5). Genes: aroC (GGR08_001459, A0A840E066)
  5-O-(1-carboxyvinyl)-3-phosphoshikimate = chorismate + phosphate [RHEA:21020]

Pathway: chorismate biosynthesis (metabolic intermediate biosynthesis) in Bartonella fuyuanensis.
